Terpenoid backbone biosynthesis - Rickettsia slovaca D-CWPP
KEGG pathway rsw00900
Organism: Rickettsia slovaca D-CWPP (Prokaryotes > Bacteria > Alphaproteobacteria > Rickettsia)
The steps and any description are KEGG's general ones. This genome's genes are matched to them by orthology.
Class: Metabolism > Metabolism of terpenoids and polyketides

Terpenoids, also known as isoprenoids, are a large class of natural products consisting of isoprene (C5) units. There are two biosynthetic pathways, the mevalonate pathway and the non-mevalonate pathway or the MEP/DOXP pathway, for the terpenoid building blocks: isopentenyl diphosphate (IPP) and dimethylallyl diphosphate (DMAPP). The action of prenyltransferases then generates higher-order building blocks: geranyl diphosphate (GPP), farsenyl diphosphate (FPP), and geranylgeranyl diphosphate (GGPP), which are the precursors of monoterpenoids (C10), sesquiterpenoids (C15), and diterpenoids (C20), respectively. Condensation of these building blocks gives rise to the precursors of sterols (C30) and carotenoids (C40). The MEP/DOXP pathway is absent in higher animals and fungi, but in green plants the MEP/DOXP and mevalonate pathways co-exist in separate cellular compartments. The MEP/DOXP pathway, operating in the plastids, is responsible for the formation of essential oil monoterpenes and linalyl acetate, some sesquiterpenes, diterpenes, and carotenoids and phytol. The mevalonate pathway, operating in the cytosol, gives rise to triterpenes, sterols, and most sesquiterpenes.

Reactions:
Acetyl-CoA <=> Acetoacetyl-CoA. 2 Acetyl-CoA <=> CoA + Acetoacetyl-CoA (R00238, EC 2.3.1.9). Catalysed by acetyl-CoA C-acetyltransferase: MC3_06360.
trans-Anhydromevalonate 5-phosphate => Isopentenyl phosphate. trans-Anhydromevalonate 5-phosphate <=> Isopentenyl phosphate + CO2 (R12895, EC 4.1.1.126). Catalysed by flavin prenyltransferase: MC3_04460.
Isopentenyl diphosphate <=> Dimethylallyl diphosphate (R01123, EC 5.3.3.2). Catalysed by isopentenyl-diphosphate Delta-isomerase: MC3_04015.
trans,trans-Farnesyl diphosphate => di-trans,poly-cis-Undecaprenyl diphosphate. trans,trans-Farnesyl diphosphate + 8 Isopentenyl diphosphate <=> di-trans,poly-cis-Undecaprenyl diphosphate + 8 Diphosphate (R06447, EC 2.5.1.31). Catalysed by undecaprenyl diphosphate synthase: MC3_03335.
trans,trans-Farnesyl diphosphate => all-trans-Octaprenyl diphosphate. trans,trans-Farnesyl diphosphate + 5 Isopentenyl diphosphate <=> all-trans-Octaprenyl diphosphate + 5 Diphosphate (R09248, EC 2.5.1.90). Catalysed by octaprenyl-diphosphate synthase: MC3_04125.
